Pathway: RNA polymerase II transcription initiation pathway
Species: Pan paniscus
Database: Rat Genome Database Pathway Ontology annotations
Description: RNA polymerase II and a set of general and specific transcription factors assemble as a large pre-initiation complex which undergoes a series of transformations before transcription proceeds. Promoter recognition and subsequent initiation of transcription are dependent upon the presence of these transcription factors. Activators and repressors impact upon transcription at these early stages.
Identifier: PW:0001274
Parent terms: part of RNA polymerase II transcription pathway
Evidence codes: ISO sequence orthology

Genes annotated directly (57):
- TAF7 (TATA-box binding protein associated factor 7): ISO PMID:23146842
- GTF2H5 (general transcription factor IIH subunit 5): ISO PMID:21592869
- TRRAP (transformation/transcription domain associated protein): ISO PMID:22426530
- TAF10 (TATA-box binding protein associated factor 10): ISO PMID:22426530
- TAF15 (TATA-box binding protein associated factor 15): ISO PMID:23146842
- HCFC2 (host cell factor C2): ISO PMID:22426530
- GTF2H3 (general transcription factor IIH subunit 3): ISO PMID:21592869
- TAF6L (TATA-box binding protein associated factor 6 like): ISO PMID:22426530
- ERCC2 (ERCC excision repair 2, TFIIH core complex helicase subunit): ISO PMID:21592869
- KAT2A (lysine acetyltransferase 2A): ISO PMID:22426530
- KAT14 (lysine acetyltransferase 14): ISO PMID:22426530
- TAF5 (TATA-box binding protein associated factor 5): ISO PMID:23146842
- ATXN7L3 (ataxin 7 like 3): ISO PMID:22426530
- SUPT7L (SPT7 like, STAGA complex subunit gamma): ISO PMID:22426530
- CDK7 (cyclin dependent kinase 7): ISO PMID:21592869
- POLE3 (DNA polymerase epsilon 3, accessory subunit): ISO PMID:22426530
- TAF8 (TATA-box binding protein associated factor 8): ISO PMID:23146842
- GTF2E1 (general transcription factor IIE subunit 1): ISO PMID:24120742
- TAF1 (TATA-box binding protein associated factor 1): ISO PMID:23146842
- TAF3 (TATA-box binding protein associated factor 3): ISO PMID:23146842
- USP22 (ubiquitin specific peptidase 22): ISO PMID:22426530
- TAF13 (TATA-box binding protein associated factor 13): ISO PMID:23146842
- GTF2H1 (general transcription factor IIH subunit 1): ISO PMID:21592869
- CCNH (cyclin H): ISO PMID:21592869
- YEATS2 (YEATS domain containing 2): ISO PMID:22426530
- TAF12 (TATA-box binding protein associated factor 12): ISO PMID:22426530
- GTF2F1 (general transcription factor IIF subunit 1): ISO PMID:24120742
- TAF4 (TATA-box binding protein associated factor 4): ISO PMID:23146842
- TAF2 (TATA-box binding protein associated factor 2): ISO PMID:23146842
- GTF2F2 (general transcription factor IIF subunit 2): ISO PMID:24120742
- KAT2B (lysine acetyltransferase 2B): ISO PMID:22426530
- ATXN7 (ataxin 7): ISO PMID:22426530
- ERCC5 (ERCC excision repair 5, endonuclease): ISO PMID:21592869
- TADA2B (transcriptional adaptor 2B): ISO PMID:22426530
- GTF2E2 (general transcription factor IIE subunit 2): ISO PMID:24120742
- TAF6 (TATA-box binding protein associated factor 6): ISO PMID:23146842
- GTF2H4 (general transcription factor IIH subunit 4): ISO PMID:21592869
- GTF2B (general transcription factor IIB): ISO PMID:24120742
- TBP (TATA-box binding protein): ISO PMID:23146842
- DR1 (down-regulator of transcription 1): ISO PMID:22426530
- MBIP (MAP3K12 binding inhibitory protein 1): ISO PMID:22426530
- GTF2A2 (general transcription factor IIA subunit 2): ISO PMID:24120742
- TADA3 (transcriptional adaptor 3): ISO PMID:22426530
- GTF2A1 (general transcription factor IIA subunit 1): ISO PMID:24120742
- WDR5 (WD repeat domain 5): ISO PMID:22426530
- TAF11 (TATA-box binding protein associated factor 11): ISO PMID:23146842
- MNAT1 (MNAT1 component of CDK activating kinase): ISO PMID:21592869
- SUPT3H (SPT3 homolog, SAGA and STAGA complex component): ISO PMID:22426530
- TAF5L (TATA-box binding protein associated factor 5 like): ISO PMID:22426530
- TAF9 (TATA-box binding protein associated factor 9): ISO PMID:22426530
- ERCC3 (ERCC excision repair 3, TFIIH core complex helicase subunit): ISO PMID:21592869
- SGF29 (SAGA complex associated factor 29): ISO PMID:22426530
- ENY2 (ENY2 transcription and export complex 2 subunit): ISO PMID:22426530
- ZZZ3 (zinc finger ZZ-type containing 3): ISO PMID:22426530
- TADA1 (transcriptional adaptor 1): ISO PMID:22426530
- SUPT20H (SPT20 homolog, SAGA complex component): ISO PMID:22426530
- TADA2A (transcriptional adaptor 2A): ISO PMID:22426530
